A KEGG organism pathway
Organism: Parelusimicrobium proximum (Prokaryotes > Bacteria > Elusimicrobiota > Parelusimicrobium)
Projected from a reference pathway through KEGG orthologs, so not all of it need apply to this organism.
Only part of this genome's gene assignments is listed here.

[Interactions and regulation (reference wiring, genes placed by orthology)]
* D-Glucose 6-phosphate is linked to Dip518_000645 [uhpC] (relation type not given).

[Genes]
* Dip518_000972: chromosomal replication initiator protein [K02313]
* Dip518_000645: MFS transporter [K07783]

Name of this pathway: Two-component system - Parelusimicrobium proximum
KEGG pathway pprx02020
Class: Environmental Information Processing > Signal transduction
